A KEGG organism pathway
Organism: Providencia heimbachae (Prokaryotes > Bacteria > Enterobacteria > Providencia)
Genes are placed on KEGG's reference pathway by orthology. The organism may not use every step.

Reaction sequence 1
1) L-Glutamate => N-Acetyl-L-glutamate. Acetyl-CoA + L-Glutamate <=> CoA + N-Acetyl-L-glutamate (R00259, EC 2.3.1.1). Catalysed by amino-acid N-acetyltransferase: argA (NCTC12003_03083).
2) N-Acetyl-L-glutamate => N-Acetyl-L-glutamate 5-phosphate. ATP + N-Acetyl-L-glutamate <=> ADP + N-Acetyl-L-glutamate 5-phosphate (R02649, EC 2.7.2.8). Catalysed by acetylglutamate kinase: argB (NCTC12003_03830).
3) N-Acetyl-L-glutamate 5-phosphate => N-Acetyl-L-glutamate 5-semialdehyde. N-Acetyl-L-glutamate 5-semialdehyde + Orthophosphate + NADP+ <=> N-Acetyl-L-glutamate 5-phosphate + NADPH + H+ (R03443, EC 1.2.1.38). Catalysed by N-acetyl-gamma-glutamyl-phosphate reductase: argC (NCTC12003_03831).
4) N-Acetyl-L-glutamate 5-semialdehyde => N-Acetylornithine. N-Acetylornithine + 2-Oxoglutarate <=> N-Acetyl-L-glutamate 5-semialdehyde + L-Glutamate (R02283, EC 2.6.1.11). Catalysed by acetylornithine/N-succinyldiaminopimelate aminotransferase: argD (NCTC12003_00360).
5) N-Acetylornithine => L-Ornithine. N-Acetylornithine + H2O <=> Acetate + L-Ornithine (R00669, EC 3.5.1.16). Catalysed by acetylornithine deacetylase: argE_2 (NCTC12003_03832).

Reaction sequence 2
1) Carbamoyl phosphate + L-Ornithine => L-Citrulline. Carbamoyl phosphate + L-Ornithine <=> Orthophosphate + L-Citrulline (R01398, EC 2.1.3.3). Catalysed by ornithine carbamoyltransferase: argI (NCTC12003_03583).
2) L-Citrulline + L-Aspartate => N-(L-Arginino)succinate. ATP + L-Citrulline + L-Aspartate <=> AMP + Diphosphate + N-(L-Arginino)succinate (R01954, EC 6.3.4.5). Catalysed by argininosuccinate synthase: argG (NCTC12003_03829).
3) N-(L-Arginino)succinate => L-Arginine + Fumarate. N-(L-Arginino)succinate <=> Fumarate + L-Arginine (R01086, EC 4.3.2.1). Catalysed by argininosuccinate lyase: argH (NCTC12003_03828).

Reaction sequence 3 (genes listed for only part of it)
1) Ammonia => L-Glutamine. ATP + L-Glutamate + Ammonia <=> ADP + Orthophosphate + L-Glutamine (R00253, EC 6.3.1.2). Catalysed by glutamine synthetase: glnA (NCTC12003_00306).
2) L-Glutamine => Carbamoyl phosphate. 2 ATP + L-Glutamine + HCO3- + H2O <=> 2 ADP + Orthophosphate + L-Glutamate + Carbamoyl phosphate (R00575, EC 6.3.5.5). Catalysed by carbamoyl-phosphate synthase large subunit: NCTC12003_03350, carB (NCTC12003_00696); carbamoyl-phosphate synthase small subunit: carA (NCTC12003_00695).
3) Carbamoyl phosphate => L-Citrulline. Reaction R01398 (argI), as in step 1 of reaction sequence 2.
4) L-Citrulline => N-(L-Arginino)succinate. Reaction R01954 (argG), as in step 2 of reaction sequence 2.
5) N-(L-Arginino)succinate => L-Arginine. Reaction R01086 (argH), as in step 3 of reaction sequence 2.
6) L-Arginine => CO2 + Ammonia. Reaction R13308. No gene is listed for this step.

Further reactions
* N-Acetyl-L-citrulline => L-Citrulline. N-Acetyl-L-citrulline + H2O <=> Acetate + L-Citrulline (R09107, EC 3.5.1.16). Catalysed by acetylornithine deacetylase: argE_2.
* Ammonia <=> Carbamoyl phosphate. ATP + Ammonia + HCO3- <=> ADP + Carbamoyl phosphate + H2O (R00150, EC 2.7.2.2). Catalysed by carbamate kinase: arcC2 (NCTC12003_00225).
* L-Glutamate <=> Ammonia. L-Glutamate + NADP+ + H2O <=> 2-Oxoglutarate + Ammonia + NADPH + H+ (R00248, EC 1.4.1.4). Catalysed by glutamate dehydrogenase (NADP+): gdhA (NCTC12003_00122).
* L-Glutamine => Ammonia. L-Glutamine + H2O <=> L-Glutamate + Ammonia (R00256, EC 3.5.1.2, 6.3.5.5). Catalysed by glutaminase: glsA (NCTC12003_00858), glsA1 (NCTC12003_02894); carbamoyl-phosphate synthase large subunit: NCTC12003_03350, carB; carbamoyl-phosphate synthase small subunit: carA.
* 2-Oxoglutarate => L-Glutamate. L-Alanine + 2-Oxoglutarate <=> Pyruvate + L-Glutamate (R00258, EC 2.6.1.2). Catalysed by alanine-synthesizing transaminase: NCTC12003_01553.
* 2-Oxoglutarate => L-Glutamate. L-Aspartate + 2-Oxoglutarate <=> Oxaloacetate + L-Glutamate (R00355, EC 2.6.1.1). Catalysed by aspartate aminotransferase: aspC (NCTC12003_02736).

Compounds on the reference map, across all species
CO2; Ammonia; L-Glutamate; 2-Oxoglutarate; L-Aspartate; L-Arginine; L-Glutamine; L-Ornithine; Urea; Fumarate; Carbamoyl phosphate; L-Citrulline; N-Acetylornithine; N-Acetyl-L-glutamate; Urea-1-carboxylate; N-Acetyl-L-glutamate 5-semialdehyde; N-(L-Arginino)succinate; N-Acetyl-L-glutamate 5-phosphate; N-Acetyl-L-citrulline; LysW-L-glutamate; LysW-L-glutamyl 5-phosphate; LysW-L-glutamate 5-semialdehyde; LysW-L-ornithine

Name of this pathway: Arginine biosynthesis - Providencia heimbachae
KEGG pathway phei00220
Class: Metabolism > Amino acid metabolism

Modules complete in this genome
* Ornithine biosynthesis, glutamate => ornithine (M00028)
* Arginine biosynthesis, ornithine => arginine (M00844)

Related pathways
* Citrate cycle (TCA cycle); Pyrimidine metabolism; Alanine, aspartate and glutamate metabolism; Arginine and proline metabolism; D-Amino acid metabolism; Nitrogen metabolism
